Regulon: LOC104822427 targets
Species: Tarenaya hassleriana
Database: PlantRegMap
Product: ethylene-responsive transcription factor LEP
Method: promoter motif matches that lie in conserved elements or pass the FunTFBS conservation filter

Targets with a functional binding site (FunTFBS) (446):
LOC104798953, LOC104808192, LOC104811654, LOC104807025, LOC104813990, LOC104821764, LOC104806492, LOC104804875, LOC104807325, LOC104817239, LOC104799527, LOC104824517, LOC104802952, LOC104814738, LOC104808728, LOC104820629, LOC104807300, LOC104817994, LOC104827164, LOC104827458, LOC104812351, LOC104811527, LOC104802235, LOC104807678, LOC104802101,
LOC104800981, LOC104823438, LOC104824406, LOC104799548, LOC104801450, LOC104821397, LOC104808897, LOC104805069, LOC104818640, LOC104820732, LOC104816106, LOC104800512, LOC104824060, LOC104811694, LOC104804635, LOC104818531, LOC104802271, LOC104807615, LOC104826957, LOC104824608, LOC104813426, LOC104820150, LOC104811605, LOC104825147, LOC104827108,
LOC104808324, LOC104804430, LOC104817358, LOC104807341, LOC104808683, LOC104824893, LOC104814843, LOC104802866, LOC104813808, LOC104826160, TRNAE-CUC, LOC104804901, LOC104825729, LOC104803678, LOC104804457, LOC104805368, LOC104826295, LOC104812712, LOC104817071, LOC104812943, LOC104804938, LOC104815375, LOC104800230, LOC104813559, LOC104826450,
LOC104820847, LOC104811183, LOC104827077, LOC104820324, LOC104813339, TRNAI-UAU, LOC104800110, LOC104822478, LOC104802818, LOC104816946, LOC104817267, LOC104807894, LOC104827052, LOC104811615, LOC104826988, LOC104818453, LOC104800563, LOC104812023, LOC104801085, LOC104809412, LOC104825662, LOC104818100, LOC104805943, LOC104824123, LOC104825032,
LOC104817606, LOC104800080, LOC104820938, LOC104808568, LOC104802261, LOC104813340, LOC104816122, LOC104818660, LOC104824669, LOC104811925, LOC104814918, LOC104813491, LOC104809370, LOC104818455, LOC104827402, LOC104826907, LOC104819410, LOC104806112, LOC104811063, LOC104800510, LOC104821249, LOC104825939, LOC104816839, LOC104803598, LOC104812364,
LOC104802501, LOC104814374, LOC104818512, LOC104822807, LOC104810710, LOC104813429, LOC104822536, LOC104827262, LOC104801284, LOC104825957, LOC104820877, LOC104809996, LOC104812711, LOC104810713, LOC104802444, LOC104808679, LOC104811514, LOC104826159, LOC104808686, LOC104810795, LOC104822595, LOC104799376, LOC104810078, LOC104822240, LOC104818700,
LOC104816601, LOC104800195, LOC104822649, LOC104819266, LOC104803899, LOC104824058, LOC104809762, LOC104827037, LOC104805794, LOC104822194, LOC104805693, LOC104812574, LOC104803140, TRNAM-CAU, LOC104820881, LOC104819171, LOC104801245, LOC104821967, LOC104826257, LOC104817933, LOC104812097, LOC104806226, LOC104807934, LOC104818613, LOC104822804,
LOC104823621, LOC104824463, LOC104820719, LOC104798467, LOC104818435, LOC104810083, LOC104802236, LOC104812399, LOC104809549, LOC104819712, LOC104822803, LOC104808063, LOC104805648, LOC104809973, LOC104803426, LOC104817853, LOC104806875, LOC104825419, LOC104807031, LOC104825579, LOC104822714, LOC104818436, LOC104802709, LOC104812366, LOC104802830,
LOC104804636, LOC104822973, LOC104812889, LOC104827226, LOC104820155, LOC104821680, LOC104822041, LOC104825805, LOC104814542, LOC104802791, LOC104805824, LOC104808558, LOC104806600, LOC104815761, LOC104798647, LOC104821615, LOC104822664, LOC104801409, TRNAW-CCA, LOC104798831, LOC104810197, LOC104801800, LOC104815990, LOC104818513, LOC104801290,
LOC104819785, LOC104814699, LOC104815868, LOC104807344, LOC104827412, LOC104801173, LOC104812649, LOC104799781, LOC104807133, LOC104824752, LOC104818679, LOC104798555, LOC104807012, LOC104819797, LOC104815832, LOC104823112, LOC104826826, LOC104827705, LOC104823895, LOC104814866, LOC104807971, LOC104802252, LOC104824971, LOC104826156, LOC104813448,
LOC104817488, TRNAS-UGA, LOC104810838, LOC104811476, LOC104818439, LOC104813512, LOC104800213, LOC104809701, LOC104801992, LOC104799691, LOC104805917, LOC104813257, LOC104804713, LOC104826981, LOC104812144, LOC104808395, LOC104802393, LOC104817721, LOC104813672, LOC104809061, LOC104803098, LOC104818354, LOC104827053, LOC104826314, LOC104819620,
LOC104820309, LOC104820431, LOC104820391, LOC104822072, LOC104825772, LOC104827244, LOC104813790, LOC104802376, LOC104798512, LOC104802594, LOC104821933, LOC104810394, LOC104802670, LOC104805624, LOC104819018, LOC104816093, LOC104818989, LOC104802347, LOC104820749, LOC104809592, LOC104804379, LOC104812669, LOC104801020, LOC104826597, LOC104822698,
LOC104814268, LOC104813444, LOC104820438, LOC104820399, LOC104822163, LOC104823194, LOC104802916, LOC104818245, LOC104800798, LOC104821203, LOC104806877, LOC104804545, LOC104824096, LOC104800031, TRNAQ-UUG, LOC104802742, LOC104816660, LOC104815295, TRNAH-GUG, LOC104823486, LOC104822080, LOC104816038, LOC104813896, LOC104826298, LOC104806431,
LOC104802120, LOC104806932, LOC104827112, LOC104812964, LOC104811792, LOC104817462, LOC104822774, LOC104807906, LOC104801534, LOC104816710, LOC104813991, LOC104821341, LOC104800866, LOC104802348, LOC104826459, LOC104805293, LOC104825614, LOC104802269, LOC104806115, LOC104821678, LOC104807342, LOC104798945, LOC104824871, LOC104799532, LOC104802241,
LOC104810437, LOC104817738, LOC104823226, LOC104826276, LOC104817007, LOC104800968, LOC104815799, LOC104802534, LOC104823741, LOC104820845, LOC104827465, LOC104826747, LOC104804503, LOC104802724, LOC104822501, LOC104825703, LOC104822925, TRNAS-CGA, LOC104815344, LOC104815109, LOC104809970, LOC104819306, LOC104821245, LOC104825083, LOC104816011,
LOC104821522, LOC104826391, LOC104800019, LOC104824709, LOC104809056, TRNAK-CUU, LOC104801201, LOC104820087, LOC104807501, LOC104814352, LOC104825961, LOC104803387, LOC104811642, LOC104815286, LOC104807348, LOC104826902, LOC104814704, LOC104802959, LOC104821763, LOC104806697, LOC104819804, LOC104811422, LOC104805276, LOC104818460, LOC104810619,
LOC104799367, LOC104806999, LOC104806587, LOC104807337, LOC104811804, LOC104805045, LOC104801019, TRNAP-AGG, LOC104827752, LOC104814579, LOC104811064, LOC104804096, LOC104802723, LOC104821288, LOC104820291, LOC104816881, LOC104820442, LOC104814445, LOC104809025, LOC104810142, LOC104824499, LOC104801178, LOC104818085, LOC104824825, LOC104806204,
LOC104820811, LOC104820875, LOC104800868, LOC104800940, LOC104822102, LOC104809705, LOC104811074, LOC104803786, LOC104798860, LOC104826447, LOC104812820, LOC104824707, LOC104827734, LOC104798558, LOC104823842, LOC104806815, LOC104812416, LOC104812116, LOC104814857, LOC104819257, LOC104802292

Targets with a motif in a conserved element (1188):
LOC104805378, LOC104824273, TRNAG-UCC, LOC104810168, LOC104807882, LOC104812919, LOC104818625, LOC104813029, LOC104799196, LOC104819917, LOC104805327, LOC104804380, LOC104806766, LOC104826874, LOC104819509, LOC104825016, LOC104803581, LOC104799465, LOC104807448, LOC104813489, LOC104825629, LOC104813268, LOC104806948, LOC104819686, LOC104800775,
LOC104825550, LOC104801168, LOC104801571, LOC104802372, LOC104821744, LOC104818226, LOC104819168, LOC104803271, LOC104822005, LOC104813525, LOC104822078, LOC104813677, LOC104805377, LOC104800536, LOC104815752, LOC104816993, LOC104821041, LOC104818505, LOC104824230, LOC104800761, LOC104808262, LOC104813431, LOC104818792, LOC104810365, LOC104821699,
LOC104818837, LOC104805984, LOC104810398, LOC104811850, LOC104821033, LOC104826390, LOC104803080, LOC104824323, LOC104802254, LOC104798741, LOC104804515, LOC104825420, LOC104803072, LOC104826884, LOC104814507, LOC104813519, LOC104801573, LOC104809679, LOC104810187, LOC104802696, LOC104798369, LOC104798569, LOC104802588, LOC104804352, LOC104822233,
LOC104810206, LOC104819858, LOC104806727, LOC104808059, LOC104823658, LOC104812890, LOC104814781, LOC104804764, LOC104813619, LOC104800260, LOC104824828, LOC104817781, LOC104813826, LOC104810714, LOC104815510, LOC104801766, LOC104799672, LOC104807660, LOC104807397, LOC104818802, LOC104827288, LOC104820947, LOC104819024, LOC104824214, LOC104826287,
LOC104806296, LOC104822493, LOC104806247, LOC104820815, LOC104809433, LOC104809758, LOC104819837, LOC104810642, LOC104820878, LOC104814638, LOC104824872, LOC104826627, LOC104818678, LOC104812833, LOC104814755, LOC104814398, LOC104825930, LOC104801288, LOC104801337, LOC104807433, LOC104820748, LOC104819518, LOC104818228, LOC104807599, LOC104805952,
LOC104798483, LOC104825115, LOC104799731, LOC104801678, LOC104811627, LOC104808428, LOC104806161, LOC104824683, LOC104804698, LOC104817435, LOC104819365, LOC104802153, LOC104810926, LOC104824556, LOC104798677, LOC104816480, LOC104821596, LOC104815006, LOC104807322, LOC104801212, LOC104798565, LOC104804794, LOC104800290, LOC104820473, LOC104813008,
LOC104827105, LOC104810851, LOC104817209, LOC104811547, LOC104803872, LOC104820813, LOC104826604, LOC104807926, LOC104812911, LOC104808828, LOC104824393, LOC104816479, LOC104822069, LOC104801997, LOC104808274, LOC104805162, LOC104814472, LOC104826091, LOC104820589, LOC104817180, LOC104812349, LOC104819524, LOC104812752, LOC104825037, LOC104811687,
LOC104806788, LOC104810925, LOC104800992, LOC104812733, LOC104827282, LOC104814440, LOC104825042, LOC104814390, LOC104804128, LOC104814947, LOC104799782, LOC104808357, LOC104816649, LOC104822843, LOC104822153, LOC104817545, LOC104817715, LOC104807591, TRNAG-GCC, LOC104821558, LOC104799313, LOC104809957, LOC104801209, LOC104802322, LOC104815580,
LOC104820201, LOC104806581, LOC104820817, LOC104815605, LOC104820649, LOC104802482, LOC104804696, LOC104817237, LOC104826426, LOC104800423, LOC104800364, LOC104825110, LOC104826593, LOC104818243, LOC104802967, LOC104818879, LOC104805419, LOC104803611, LOC104813480, LOC104810302, LOC104820621, LOC104799870, LOC104815594, LOC104804811, LOC104813542,
LOC104819843, LOC104812839, LOC104821318, LOC104822261, LOC104809959, LOC104799162, LOC104819973, LOC104801680, LOC104821343, LOC104814902, LOC104818950, LOC104805177, LOC104825174, LOC104815183, LOC104820581, LOC104802132, LOC104806062, LOC104816077, LOC104809825, LOC104816257, LOC104822178, LOC104799153, LOC104813116, LOC104803044, LOC104808037,
LOC104808023, LOC104820190, LOC104818258, LOC104813818, LOC104816574, LOC104826041, LOC104808732, LOC104800207, LOC104809395, LOC104824841, LOC104800942, LOC104807274, LOC104821460, LOC104810347, LOC104802469, LOC104818851, LOC104810493, LOC104812409, LOC104826729, LOC104821450, LOC104803324, LOC104808350, LOC104812693, LOC104822738, LOC104808195,
LOC104819519, LOC104807968, LOC104817232, LOC104811423, LOC104822346, LOC104800663, LOC104819304, LOC104817265, LOC104823810, LOC104825809, LOC104798690, LOC104811985, LOC104823449, LOC104813669, LOC104801179, LOC104807489, LOC104799540, LOC104826504, LOC104799766, LOC104820298, LOC104800128, LOC104804095, LOC104802761, LOC104808147, LOC104818177,
LOC104806715, LOC104805206, LOC104812052, LOC104821177, LOC104825109, LOC104827204, LOC104804689, LOC104815033, LOC104814044, LOC104807867, LOC104813534, LOC104824942, LOC104826918, LOC104811866, LOC104807576, LOC104819994, LOC104811280, LOC104799814, LOC104806710, LOC104827223, LOC104822951, LOC104800185, LOC104813847, LOC104804140, LOC104817887,
LOC104810861, LOC104810742, LOC104804257, LOC104821333, LOC104818652, LOC104805026, LOC104809962, LOC104799847, LOC104822366, LOC104814396, LOC104808384, LOC104814783, LOC104807157, LOC104824575, LOC104815377, LOC104827651, LOC104824312, LOC104804896, LOC104815470, LOC104800632, LOC104817866, LOC104824375, LOC104826038, LOC104801974, LOC104817819,
LOC104816386, LOC104822877, LOC104819643, LOC104803026, LOC104826003, LOC104820269, LOC104817143, LOC104800359, LOC104823222, LOC104814395, LOC104804585, LOC104827432, LOC104801547, LOC104818189, LOC104816666, LOC104798968, LOC104802721, LOC104810080, LOC104815321, LOC104809004, LOC104806422, LOC104805470, LOC104824739, LOC104805158, LOC104801394,
LOC104814518, LOC104815126, LOC104820918, LOC104819864, LOC104816674, LOC104807526, LOC104811087, LOC104808815, LOC104806340, LOC104805974, LOC104818284, LOC104804388, LOC104824738, LOC104805322, LOC104800526, LOC104801941, LOC104805534, LOC104815095, LOC104817860, LOC104807022, LOC104807789, LOC104820861, LOC104822827, LOC104809641, LOC104803216,
LOC104816151, LOC104814557, LOC104812278, LOC104809076, LOC104822728, LOC104811646, LOC104806215, LOC104824234, LOC104802962, LOC104818703, LOC104807835, LOC104819766, LOC104811755, LOC104814980, LOC104812100, LOC104801673, LOC104802831, LOC104803330, LOC104814913, LOC104820500, LOC104801754, LOC104822872, LOC104799322, LOC104825665, LOC104823557,
LOC104806577, LOC104807420, LOC104815785, LOC104819875, LOC104805355, LOC104804936, LOC104821263, LOC104799312, LOC104815405, LOC104822720, LOC104813144, LOC104804789, LOC104815215, LOC104798618, LOC104818475, LOC104803975, LOC104812745, LOC104815863, LOC104800996, LOC104809756, LOC104808203, LOC104810938, LOC104818422, LOC104815147, LOC104824159,
LOC104809305, LOC104824827, LOC104820189, LOC104818850, LOC104826376, LOC104823304, LOC104798628, LOC104821825, LOC104815062, LOC104826936, LOC104807590, LOC104826963, LOC104799218, LOC104815979, LOC104826226, LOC104810462, LOC104820270, LOC104802481, LOC104801011, LOC104807930, LOC104809176, LOC104810324, LOC104827121, LOC104820012, LOC104812233,
LOC104813981, LOC104802321, LOC104817409, LOC104824894, LOC104820665, LOC104822411, LOC104816619, LOC104814247, LOC104805080, LOC104802842, LOC104815457, LOC104800086, LOC104811777, LOC104826923, LOC104820990, LOC104821246, LOC104826990, LOC104820951, LOC104800843, LOC104815458, LOC104824948, LOC104825863, LOC104802579, LOC104808091, LOC104812616,
LOC104818339, LOC104825516, LOC104801237, LOC104803841, LOC104799310, LOC104807470, LOC104800580, LOC104820018, LOC104803214, LOC104822074, LOC104807782, LOC104826066, LOC104816972, LOC104824697, LOC104799596, LOC104825742, LOC104814785, TRNAN-GUU, LOC104807471, LOC104802208, LOC104826204, LOC104802181, LOC104816691, LOC104813126, LOC104811267,
LOC104811644, LOC104801910, LOC104819404, LOC104806669, LOC104804264, LOC104805521, LOC104817316, LOC104827336, LOC104814958, LOC104823257, LOC104802949, LOC104804242, LOC104807509, LOC104805633, LOC104817798, LOC104816396, LOC104807519, LOC104809843, LOC104821663, LOC104823905, LOC104827124, LOC104814405, LOC104816653, LOC104812814, LOC104804672,
LOC104823406, LOC104817472, LOC104827476, LOC104819704, LOC104798540, LOC104802684, LOC104804979, LOC104801647, LOC104800768, LOC104805059, LOC104825165, LOC104812141, LOC104823974, LOC104812085, LOC104821635, LOC104802330, LOC104798522, LOC104826209, LOC104814494, LOC104824401, LOC104815302, LOC104822891, LOC104806639, LOC104811320, TRNAF-GAA,
LOC104799387, LOC104801229, LOC104807928, LOC104826013, LOC104826876, LOC104801664, LOC104817062, LOC104821345, LOC104820161, LOC104813998, LOC104825196, LOC104809366, LOC104816387, LOC104811451, LOC104813814, LOC104820134, LOC104821006, LOC104805981, LOC104826440, LOC104804538, LOC104821506, LOC104814295, LOC104803863, LOC104827577, LOC104809967,
LOC104802035, LOC104821906, LOC104801159, LOC104821175, LOC104814394, LOC104818860, LOC104807596, TRNAY-GUA, LOC104805320, LOC104801892, TRNAD-GUC, LOC104820418, LOC104805331, LOC104806404, LOC104819855, LOC104821911, LOC104800914, LOC104809401, LOC104802554, LOC104798593, LOC104814936, LOC104820013, LOC104804589, LOC104820702, LOC104804433,
LOC104823944, LOC104815768, LOC104827169, LOC104822607, LOC104827123, LOC104813657, LOC104807403, LOC104817273, LOC104826998, LOC104811977, LOC104813656, LOC104804821, LOC104821987, LOC104803809, LOC104825378, LOC104800486, LOC104823122, LOC104821319, LOC104825040, LOC104803560, LOC104811418, LOC104821561, LOC104801700, LOC104823029, LOC104817297,
LOC104824532, LOC104827203, LOC104798952, LOC104803752, LOC104812479, LOC104805549, LOC104812740, LOC104821367, LOC104816217, LOC104826096, LOC104827741, LOC104803103, LOC104825331, LOC104803061, LOC104812489, LOC104803345, LOC104808722, LOC104800214, LOC104808887, LOC104815486, LOC104816147, LOC104803234, LOC104807820, LOC104812713, LOC104798387,
LOC104825325, LOC104814509, LOC104800838, LOC104801339, LOC104823172, LOC104800097, LOC104812059, LOC104807057, LOC104807553, LOC104814709, LOC104806284, LOC104810464, LOC104804183, LOC104826452, LOC104804050, LOC104814449, LOC104800979, LOC104809859, LOC104803504, LOC104812640, LOC104802972, LOC104814427, LOC104807449, LOC104803963, LOC104809881,
LOC104826781, LOC104808802, LOC104812766, LOC104808724, LOC104815484, LOC104799328, LOC104823932, TRNAV-CAC, LOC104822486, LOC104826589, LOC104812845, LOC104811703, LOC104822224, LOC104817795, LOC104802779, LOC104804319, LOC104802355, LOC104805698, LOC104815378, LOC104798388, LOC104825997, LOC104814011, LOC104812245, LOC104818504, LOC104808717,
LOC104803929, LOC104819243, LOC104814098, LOC104808226, LOC104801458, LOC104824995, LOC104815997, LOC104825060, LOC104807030, LOC104800913, LOC104812907, LOC104811757, LOC104801390, LOC104820816, LOC104817055, LOC104822171, LOC104802806, LOC104808509, LOC104810329, LOC104805973, LOC104804081, LOC104816218, LOC104811759, LOC104810535, LOC104826106,
LOC104801617, LOC104805058, LOC104807944, LOC104798338, LOC104805316, LOC104798364, LOC104806267, LOC104825773, LOC104812195, LOC104817195, LOC104822212, LOC104826955, LOC104804544, LOC104802077, LOC104811788, LOC104807711, LOC104814425, LOC104798950, LOC104805337, LOC104801888, LOC104808097, LOC104818055, LOC104821520, LOC104820862, LOC104819629,
LOC104823284, LOC104800589, LOC104798688, LOC104818797, LOC104823904, TRNAV-AAC, LOC104806032, LOC104801100, LOC104823854, LOC104799753, LOC104819064, LOC104807547, LOC104808878, LOC104809318, LOC104804817, LOC104813385, LOC104801195, LOC104811620, LOC104823215, LOC104803064, LOC104827270, LOC104824808, LOC104803260, LOC104818914, LOC104819377,
LOC104810436, LOC104815410, LOC104817433, TRNAG-CCC, LOC104804156, LOC104811851, LOC104800908, LOC104807962, LOC104807330, LOC104821330, LOC104805050, LOC104808210, LOC104811720, LOC104798572, LOC104798974, LOC104800098, LOC104801967, LOC104827018, LOC104818108, LOC104813701, LOC104821313, LOC104801587, LOC104825644, LOC104816315, LOC104822124,
LOC104809459, LOC104824561, LOC104809940, LOC104817574, LOC104800966, LOC104810028, LOC104809669, LOC104801062, LOC104820590, LOC104808092, LOC104817662, LOC104808964, LOC104824545, LOC104816288, LOC104799578, LOC104805469, LOC104799386, LOC104813679, LOC104802307, LOC104804258, LOC104799509, LOC104812753, LOC104824062, TRNAL-UAA, LOC104815607,
LOC104816605, LOC104808881, LOC104814531, LOC104804749, LOC104799616, LOC104825158, LOC104809072, LOC104823151, LOC104816842, LOC104820746, LOC104803945, LOC104803935, LOC104800342, LOC104800923, LOC104801979, LOC104812188, LOC104817235, LOC104825937, LOC104820917, LOC104817449, LOC104824285, TRNAP-CGG, LOC104816551, LOC104827451, LOC104820965,
LOC104819800, LOC104820772, LOC104810951, LOC104804186, LOC104798675, LOC104827604, LOC104827059, LOC104811738, LOC104811516, LOC104820015, LOC104808918, LOC104819641, LOC104823972, LOC104814937, LOC104811708, LOC104815960, LOC104815593, LOC104823676, LOC104814572, LOC104809326, LOC104803822, LOC104811287, LOC104808457, LOC104811833, LOC104810524,
LOC104805049, LOC104815941, LOC104803571, TRNAL-CAA, LOC104819852, LOC104806288, LOC104802529, LOC104811618, TRNAI-AAU, LOC104824176, LOC104811269, LOC104811770, LOC104824770, LOC104808196, LOC104811181, LOC104823893, LOC104804348, LOC104813901, LOC104819155, LOC104818356, LOC104818815, LOC104821222, LOC104815959, LOC104810958, LOC104816378,
LOC104821148, LOC104798966, LOC104815949, LOC104824775, LOC104825031, LOC104820211, LOC104812129, LOC104807880, LOC104812807, LOC104804218, LOC104802771, LOC104823230, LOC104803317, LOC104805949, LOC104809612, LOC104799424, LOC104802066, LOC104813432, LOC104827422, LOC104813550, LOC104816547, LOC104819771, LOC104805951, LOC104810397, LOC104809526,
LOC104816029, LOC104803631, LOC104799737, LOC104825606, LOC104800311, LOC104810810, LOC104822837, LOC104803544, LOC104817236, LOC104808204, LOC104819691, LOC104822298, LOC104822781, LOC104811434, LOC104804079, LOC104807807, LOC104816673, LOC104809791, LOC104803607, LOC104820926, LOC104820991, LOC104806482, LOC104813036, LOC104813682, LOC104826688,
LOC104816597, LOC104802990, LOC104826037, LOC104816292, LOC104798611, LOC104818392, LOC104799697, LOC104814841, LOC104806095, LOC104800034, LOC104803779, LOC104820662, LOC104807261, LOC104810388, LOC104824900, LOC104814862, LOC104824911, LOC104827583, LOC104826004, LOC104809357, LOC104802873, LOC104801748, LOC104807881, LOC104810572, TRNAA-AGC,
LOC104812644, LOC104820901, LOC104814090, LOC104821621, LOC104813851, LOC104824854, LOC104811047, LOC104818437, LOC104810929, LOC104815437, LOC104813703, LOC104801760, LOC104800356, LOC104804795, LOC104802312, LOC104825731, LOC104813017, LOC104807895, LOC104815624, LOC104816760, LOC104801954, LOC104812856, LOC104827347, LOC104808840, LOC104802823,
LOC104807623, LOC104801623, LOC104825301, LOC104826213, LOC104808535, LOC104805953, LOC104802628, LOC104821595, LOC104810508, LOC104821777, LOC104813352, LOC104801981, LOC104810820, LOC104824912, LOC104825078, LOC104810775, LOC104816419, LOC104812737, LOC104804033, LOC104826986, LOC104825915, LOC104809418, LOC104812764, LOC104815005, LOC104815129,
LOC104802639, LOC104801622, LOC104813996, LOC104801952, LOC104827016, LOC104819574, LOC104808152, LOC104816581, LOC104826051, LOC104813624, LOC104807587, LOC104819835, LOC104811836, LOC104809977, LOC104812324, LOC104815696, LOC104807700, LOC104804554, LOC104823242, LOC104811838, LOC104819431, LOC104827645, LOC104818683, LOC104814450, LOC104820274,
LOC104822893, LOC104805122, LOC104817531, LOC104809173, LOC104823610, LOC104814496, LOC104806946, LOC104827658, LOC104815198, TRNAT-AGU, LOC104826309, LOC104815384, LOC104819851, LOC104802977, LOC104803844, LOC104798400, LOC104807365, LOC104815439, LOC104804908, LOC104812077, LOC104805347, LOC104799393, LOC104826592, LOC104822523, LOC104798553,
LOC104816639, LOC104801674, LOC104820775, LOC104819874, LOC104818493, LOC104816036, LOC104812765, LOC104806805, LOC104804235, LOC104809498, LOC104802833, LOC104808344, LOC104827618, LOC104809661, LOC104827544, LOC104823182, LOC104812225, LOC104820412, LOC104811372, TRNAR-CCU, LOC104803889, LOC104808209, LOC104817684, LOC104800742, TRNAC-GCA,
LOC104823077, LOC104813141, LOC104821152, LOC104811787, LOC104818638, LOC104820978, LOC104813969, LOC104808134, LOC104827401, LOC104814300, LOC104801689, LOC104817420, LOC104814139, LOC104809169, LOC104799698, LOC104812842, LOC104810864, LOC104806101, LOC104817755, LOC104799787, LOC104824436, LOC104806538, LOC104802640, LOC104813410, LOC104806609,
LOC104823505, LOC104807798, LOC104811695, LOC104816532, LOC104801767, LOC104819757, LOC104807416, LOC104802037, LOC104822400, LOC104814138, LOC104815072, LOC104804487, LOC104812199, LOC104799848, LOC104801266, LOC104822456, LOC104803888, LOC104801685, LOC104809304, LOC104817493, LOC104801705, LOC104803965, LOC104815513, LOC104822725, LOC104822689,
LOC104809720, LOC104800558, LOC104804305, LOC104809646, LOC104827684, LOC104827036, LOC104802927, LOC104799902, LOC104816803, LOC104805555, LOC104820952, LOC104820660, LOC104823219
